L-phenylalanine biosynthesis in Gordonia polyisoprenivorans VH2

Class: Amino-acid biosynthesis. Proteins placed by automatic annotation (unreviewed entries).

Sub-pathway: phenylpyruvate from prephenate
Step 1 of 1: prephenate dehydratase (EC 4.2.1.51). Genes: pheA (GPOL_c03770, H6MT82)
  prephenate + H(+) = 3-phenylpyruvate + CO2 + H2O [RHEA:21648]
